Organism: Cyanidioschyzon merolae
Source: MapMan bin assignment (Mercator4 X4, Ensembl Plants 39)

Genes assigned to this bin (1):
- psbE (cytochrome b559 alpha subunit)

MapMan bin: Photosynthesis > photophosphorylation > photosystem II > PS-II complex > reaction center complex > cytochrome b559 heterodimer > alpha component PsbE
Identifier: 1.1.1.2.1.5.1
Parent bin: Photosynthesis > photophosphorylation > photosystem II > PS-II complex > reaction center complex > cytochrome b559 heterodimer
